Taurine biosynthesis in Balaenoptera physalus

Class: Organosulfur biosynthesis. Proteins placed by automatic annotation (unreviewed entries).

Sub-pathway: hypotaurine from L-cysteine
Step 1 of 2: cysteine dioxygenase (EC 1.13.11.20). Genes: E2I00_018960 (A0A6A1Q6Q0)
  L-cysteine + O2 = 3-sulfino-L-alanine + H(+) [RHEA:20441]
